# Bacterial secretion system - Brasilonema sennae
KEGG pathway bsen03070
Organism: Brasilonema sennae (Prokaryotes > Bacteria > Cyanobacteriota > Brasilonema)
Derived from the reference map by orthology, which does not show that the pathway is active here.
Only part of this genome's gene assignments is listed here.
Class: Environmental Information Processing > Membrane transport

Genes
DP114_14865: preprotein translocase subunit SecY [K03076]
tatC (DP114_30710): sec-independent protein translocase protein TatC [K03118]
DP114_06990: ABC transporter ATP-binding protein [K11004]
DP114_23035: type I secretion system permease/ATPase [K11004]
